Organism: Triticum aestivum
Source: MapMan bin assignment (PLAZA 5.0)

Genes assigned to this bin (3):
- LOC123046729 (DNA-directed RNA polymerase I subunit 2)
- LOC123181150 (DNA-directed RNA polymerase I subunit 2)
- LOC123122163 (DNA-directed RNA polymerase I subunit 2)

MapMan bin: RNA biosynthesis > DNA-dependent RNA polymerase (Pol) complexes > Pol I catalytic components > subunit 2
Identifier: 15.1.1.2
Parent bin: RNA biosynthesis > DNA-dependent RNA polymerase (Pol) complexes > Pol I catalytic components
